Butanoate metabolism - Catenibacterium mitsuokai
KEGG pathway cmit00650
Organism: Catenibacterium mitsuokai (Prokaryotes > Bacteria > other Bacillota > Catenibacterium)
The steps and any description are KEGG's general ones. This genome's genes are matched to them by orthology.
Class: Metabolism > Carbohydrate metabolism

Reactions:
Pyruvate => Acetyl-CoA. Acetyl-CoA + Formate <=> CoA + Pyruvate (R00212, EC 2.3.1.54). Catalysed by formate C-acetyltransferase: pflB (NQ499_10650).
Pyruvate => (S)-2-Acetolactate. (S)-2-Acetolactate + CO2 <=> 2 Pyruvate (R00226, EC 2.2.1.6). Catalysed by acetolactate synthase I/II/III large subunit: ilvB (NQ499_02730); acetolactate synthase I/III small subunit: ilvN (NQ499_02700).
Pyruvate => Acetyl-CoA. 2 Reduced ferredoxin + Acetyl-CoA + CO2 + 2 H+ <=> 2 Oxidized ferredoxin + Pyruvate + CoA (R01196, EC 1.2.7.1). Catalysed by pyruvate-ferredoxin/flavodoxin oxidoreductase: nifJ (NQ499_03705).
Butanal => Butanoyl-CoA. Butanal + CoA + NAD+ <=> Butanoyl-CoA + NADH + H+ (R01172, EC 1.2.1.10). Catalysed by acetaldehyde dehydrogenase / alcohol dehydrogenase: adhE (NQ499_02950).
(S)-3-Hydroxybutanoyl-CoA <=> Acetoacetyl-CoA. (S)-3-Hydroxybutanoyl-CoA + NADP+ <=> Acetoacetyl-CoA + NADPH + H+ (R01976, EC 1.1.1.157). Catalysed by 3-hydroxybutyryl-CoA dehydrogenase: NQ499_03800.
